Organism: Spirodela polyrhiza
Source: MapMan bin assignment (MapMan store resource 545)

Genes assigned to this bin (1):
- spipo10g0034500

MapMan bin: Lipid metabolism > fatty acid metabolism > plastidial fatty acid synthase (ptFAS) system > hydroxyacyl-ACP dehydratase (ptHD)
Identifier: 5.1.4.3
Parent bin: Lipid metabolism > fatty acid metabolism > plastidial fatty acid synthase (ptFAS) system
